Organism: Panicum virgatum
Source: SwitchgrassCyc enzyme list, placed on PMN pathways by enzyme name (computationally predicted pathway/genome database)

Reactions in order:
1. D-glucopyranose 6-phosphate => 1D-myo-inositol 3-monophosphate (EC 5.5.1.4)
   enzyme: inositol-3-phosphate synthase, encoded by Pavir.9KG254200, Pavir.9KG643000, Pavir.9NG821000
2. myo-inositol + ATP => H+ + 1D-myo-inositol 3-monophosphate + ADP (EC 2.7.1.64)
   enzyme: myo-inositol 3-kinase, encoded by Pavir.9KG026200, Pavir.9NG110700
3. 1D-myo-inositol 3-monophosphate + ATP => H+ + D-myo-inositol (3,4)-bisphosphate + ADP
   no enzyme is linked to this step in the database
   follows step 1
4. D-myo-inositol (3,4)-bisphosphate + ATP => H+ + D-myo-inositol (3,4,6)-trisphosphate + ADP
   no enzyme is linked to this step in the database
5. D-myo-inositol (3,4,6)-trisphosphate + ATP => H+ + D-myo-inositol (3,4,5,6)-tetrakisphosphate + ADP
   no enzyme is linked to this step in the database
6. D-myo-inositol (3,4,5,6)-tetrakisphosphate + ATP => H+ + D-myo-inositol 1,3,4,5,6-pentakisphosphate + ADP (EC 2.7.1.134)
   enzyme: inositol-tetrakisphosphate 1-kinase, encoded by Pavir.2KG375671, Pavir.1NG242400, Pavir.9KG040873, Pavir.9KG240000, Pavir.9KG234000, Pavir.9KG536200, Pavir.1KG265500, Pavir.9NG370100, Pavir.9NG124400, Pavir.9NG774890, Pavir.9NG362600, Pavir.2NG441112
7. ATP + D-myo-inositol 1,3,4,5,6-pentakisphosphate => ADP + phytate + H+ (EC 2.7.1.158)
   enzyme: inositol-1,3,4,5,6-pentakisphosphate 2-kinase, encoded by Pavir.7KG431500, Pavir.7NG423700, Pavir.7NG423750

Genes (20): Pavir.9KG254200, Pavir.9KG643000, Pavir.9NG821000, Pavir.9KG026200, Pavir.9NG110700, Pavir.2KG375671, Pavir.1NG242400, Pavir.9KG040873, Pavir.9KG240000, Pavir.9KG234000, Pavir.9KG536200, Pavir.1KG265500, Pavir.9NG370100, Pavir.9NG124400, Pavir.9NG774890, Pavir.9NG362600, Pavir.2NG441112, Pavir.7KG431500, Pavir.7NG423700, Pavir.7NG423750

This is the pathway 1D-myo-inositol hexakisphosphate biosynthesis III (Spirodela polyrrhiza)

Identifier: PWY-4661
Synonyms: lipid-independent phytic acid biosynthesis; lipid-independent InsP6 biosynthesis; lipid-independent phytate biosynthesis; hexakisphosphate biosynthesis (lipid-independent); phytate biosynthesis
Pathway class: Phytate Biosynthesis
Linked pathways: myo-inositol -> myo-inositol biosynthesis
Evidence in the reference record: computational

Summary (from the reference record of this pathway):
General Information: Phytate (phytic acid) is the most abundant myo-inositol phosphate (hexakisphosphate) in plant cells. Phytate serves as a storage form of myo-inositol, phosphate and mineral nutrients for utilization during seed germination and seedling growth. It is deposited within single-membrane storage organelles referred to as protein bodies and is usually present as mixed complexes with minerals (K+, Mg2+, Ca2+, Fe2+, Zn2+) known as phytin [PMID 11590064, 8744268]. Up to 80% of the total seed phosphorus is stored in phytin [PMID 15700415]. Although phytate is found in large quantities in seeds, it is also present in other plant tissues and organs such as pollen, roots, tuber and turions (for review see [PMID 14568069]). The potential of phytate to form very stable complexes with mineral and proteins confers upon this molecule its notorious antinutritional properties. Humans and monogastric animals lack the hydrolytic phytases in their digestive tract. Therefore, the high concentrations of phytate in food grains and its ability to chelate mineral cations compromise mineral absorption. Undigested phytate in animal waste also contributes to eutrophication and environmental phosphorus pollution [PMID 11590064, 11906835]. Currently, little is known of the biosynthesis of phytate. There appears to be several routes of synthesis: a lipid-dependent route which uses Ins(1,4,5)P3 produced from phosphatidylinositol 4,5-biphosphate hydrolysis by phospholipase C, and a lipid-independent route relying on the phosphorylation of myo-inositol or Ins(3)P. This Pathway in Plants: To date the biosynthesis of phytate following this pathway has only been fully reported in the aquatic monocotyledonous plant Spirodela polyrhiza [PMID 8660287] and differs from that reported in the slime mould Dictyostelium discoideum (which goes via Ins(3,4,5)P3 instead of Ins(3,4,6)P3 in this pathway). The sequence of conversions from Ins(3)P1 to phytate has been evidenced by feeding radiolabeled inositol phosphates to Spirodela polyrhiza. No enzymes are available for this organism. Several enzymes have been characterized in maize where this pathway is likely to occur [PMID 15237968, 12586875, 15918884]. Ins(3)P1 can be obtained from two different routes: the conversion of glucose-6-phosphate or myo-inositol. The first reaction is performed by an Ins(3)P1 synthase (MIPS) [PMID 15237968]. The second reaction is catalyzed by a myo-inositol kinase [PMID 15918884]. The enzymes allowing the conversion of Ins(3)P1 to phytate in this pathway have not been characterized in great detail as yet. However a myo-inositol polyphosphate kinase has been detected in maize which phosphorylates Ins(3,4,5,6)P4. Unfortunately, the exact nature of the kinase activity of this enzyme is not yet know as the reaction product have not been characterized [PMID 12586875].
